Organism: Ammoniphilus oxalaticus. Proteins placed by automatic annotation (unreviewed entries).

Sub-pathway: UDP-alpha-D-glucuronate from UDP-alpha-D-glucose
Step 1 of 1: UDP-glucose 6-dehydrogenase (EC 1.1.1.22). Genes: BEP19_12905 (A0A419SHA5), BEP19_02175 (A0A419SN85)
  UDP-alpha-D-glucose + 2 NAD(+) + H2O = UDP-alpha-D-glucuronate + 2 NADH + 3 H(+) [RHEA:23596]

Pathway: UDP-alpha-D-glucuronate biosynthesis (nucleotide-sugar biosynthesis) in Ammoniphilus oxalaticus.
